phosphatidic acid synthesis, endoplasmic reticulum in Chlorella ohadii
Subsystem of Chlorella Ohadii GEM (fayazsoleymani/c_ohadii_GEM), a genome-scale metabolic model of Chlorella ohadii. It holds 3 reactions.

1. 1-acyl-sn-glycerol-3-phosphate acyltransferase
   [GP1005] LPA(18:1(9Z)/0:0), prokaryotic + palmitoyl-CoA => [GP1001] PA(18:1(9Z)/16:0), prokaryotic + CoA  (chloroplast)

2. 1-acyl-sn-glycerol-3-phosphate acyltransferase
   [GP1005] LPA(18:0/0:0), eukaryotic + oleoyl-CoA => [GP1001] PA(18:0/18:1(9Z)) + CoA  (endoplasmicReticulum)

3. 1-acyl-sn-glycerol-3-phosphate acyltransferase
   [GP1005] LPA(18:1(9Z)/0:0), eukaryotic + oleoyl-CoA => [GP1001] PA(18:1(9Z)/18:1(9Z)) + CoA  (endoplasmicReticulum)